Organism: Erigeron canadensis
Source: MapMan bin assignment (PLAZA 5.0)

Genes assigned to this bin (1):
- ECA238G4171

MapMan bin: Phytohormone action > auxin > biosynthesis > indole-3-acetamide (IAM) pathway > indole-3-acetamide hydrolase
Identifier: 11.2.1.2.1
Parent bin: Phytohormone action > auxin > biosynthesis > indole-3-acetamide (IAM) pathway
